Non-phosphorylated Entner-Doudoroff pathway in Candidatus Nanopelagicus limnes

Genome GCF_002287885.2 (Actinomycetota); 5 of 11 orthologous groups present.

- Gdh, Glucose 1-dehydrogenase (COG1063; EC 1.1.1.47): B1s21122_RS04570 (WP_095680409.1, 344 aa)
- Gld, Glucose 1-dehydrogenase (COG2303; EC 1.1.5.9): B1s21122_RS00720 (WP_095681113.1, 558 aa)
- Gnl, Gluconolactonase (COG3386; EC 3.1.1.17): B1s21122_RS04540 (WP_095680415.1, 297 aa)
- GntF, Gluconate kinase (COG1070; EC 2.7.1.12): B1s21122_RS04120 (WP_095680495.1, 464 aa), B1s21122_RS04160 (WP_095680487.1, 497 aa), B1s21122_RS04180 (WP_095680483.1, 499 aa), B1s21122_RS04195 (WP_095680480.1, 451 aa)
- Gad, Gluconate dehydratase (COG4948; EC 4.2.1.39): B1s21122_RS00315 (WP_095681183.1, 367 aa), B1s21122_RS04495 (WP_095680423.1, 363 aa), B1s21122_RS04505 (WP_095680421.1, 433 aa), B1s21122_RS05880 (WP_095680193.1, 313 aa)
Not found in this genome: GntK (COG3265), CutA (COG1529), CutB (COG1319), CutC (COG2080), GckA (COG2379), GarK (COG1929)
